One subsystem of KBase model GCF_000829415.1, a genome-scale metabolic model of Pseudomonas sp. StFLB209: 3 reactions and 3 genes.
The model file names no subsystems; reactions are grouped by the subsystem or pathway that their identifiers have in BiGG, VMH, KEGG or MetaCyc, so a group may be only a fragment of its pathway.

1. 6-Carboxyhexanoyl-CoA:L-alanine C-carboxyhexanoyltransferase (decarboxylating), EC 2.3.1.47
   L-Alanine + H+ + Pimeloyl-CoA -> CoA + CO2 + 8-Amino-7-oxononanoate  (cytosol)
   Genes: PSCI_RS06575

2. S-Adenosyl-L-methionine:8-amino-7-oxononanoate aminotransferase, EC 2.6.1.62
   S-Adenosyl-L-methionine + 8-Amino-7-oxononanoate <-> 7-8-Diaminononanoate + S-Adenosyl-4-methylthio-2-oxobutanoate  (cytosol)
   Genes: PSCI_RS06720

3. 7,8-Diaminononanoate:carbon-dioxide cyclo-ligase, EC 6.3.3.3
   ATP + CO2 + 7-8-Diaminononanoate -> ADP + Phosphate + 3 H+ + Dethiobiotin  (cytosol)
   Genes: PSCI_RS06560

Genes: PSCI_RS06720, PSCI_RS06560, PSCI_RS06575

Subsystem: Biotin metabolism